# Protein modification > targeting peptide maturation > plastid > plastidial protease (EGY)

Organism: Chlamydomonas reinhardtii
Source: MapMan bin assignment (PLAZA 5.0)

Genes assigned to this bin (2):
- CHLRE_01g049350v5 (uncharacterized protein)
- CHLRE_03g206929v5 (uncharacterized protein)

Identifier: 18.11.3.1
Parent bin: Protein modification > targeting peptide maturation > plastid
